Taylorella equigenitalis BA-4062-2-2022
=======================================

Carbohydrate-active enzymes of this genome, by CAZy family (locus or protein name [GenBank protein]).
Taxonomy ID: 29575
Lineage: cellular organisms; Bacteria; Pseudomonadati; Pseudomonadota; Betaproteobacteria; Burkholderiales; Alcaligenaceae; Taylorella
Glycoside Hydrolases (GH) in 7 proteins; GlycosylTransferases (GT) in 15 proteins; Carbohydrate Esterases (CE) in 1 proteins; Carbohydrate-Binding Modules (CBM) in 3 proteins

GH3
  QG465_04285 (NagZ) [WGQ20121.1]
GH23+CBM50+CBM50
  QG465_06475 [WGQ20524.1]
GH31
  QG465_06030 [WGQ20442.1]
GH102
  QG465_01040 [WGQ20946.1]
GH103
  QG465_02580 [WGQ21228.1]
GHnc
  QG465_04130 [WGQ20091.1]
  QG465_03920 (MltG) [WGQ20050.1]
GT1
  QG465_02935 [WGQ21294.1]
GT4
  QG465_01895 [WGQ21101.1]
  QG465_01875 [WGQ21097.1]
  QG465_01915 [WGQ21105.1]
GT9
  QG465_00260 (WaaC) [WGQ20793.1]
  QG465_04080 [WGQ20081.1]
GT19
  QG465_03860 (LpxB) [WGQ20038.1]
GT28
  QG465_06090 (MurG) [WGQ20454.1]
GT30
  QG465_00265 [WGQ20794.1]
GT51
  QG465_07070 [WGQ20636.1]
GT104
  QG465_02895 (EarP) [WGQ21286.1]
GT119
  QG465_00780 (RodA) [WGQ20895.1]
  QG465_06095 (FtsW) [WGQ20455.1]
GT121
  QG465_05775 [WGQ20397.1]
GTnc
  QG465_03475 [WGQ21395.1]
CE11
  QG465_06060 (LpxC) [WGQ20448.1]
CBM50
  QG465_01475 (LysM) [WGQ21025.1]
  QG465_04535 [WGQ20169.1]